Protein translocation > chloroplast > inner envelope TIC translocation system > regulatory factor (Tic22)
Pisum sativum, MapMan bin assignment (PLAZA 5.0)

Identifier: 23.1.3.6
Parent bin: Protein translocation > chloroplast > inner envelope TIC translocation system

Genes assigned to this bin (2):
- Psat5g042920
- Psat7g076520
